UMP biosynthesis via salvage pathway in Tremella mesenterica

Class: Pyrimidine metabolism. Proteins placed by automatic annotation (unreviewed entries).

Sub-pathway: UMP from uridine
Step 1 of 1: uridine/cytidine kinase (EC 2.7.1.48). Genes: M231_00269 (A0A4Q1BVV6)
  cytidine + ATP = CMP + ADP + H(+) [RHEA:24674]
  uridine + ATP = UMP + ADP + H(+) [RHEA:16825]
